Organism: Asbolus verrucosus. Proteins placed by automatic annotation (unreviewed entries).

Member: glycogen(starch) synthase (EC 2.4.1.11). Genes: BDFB_013777 (A0A482W9T5)
  [(1->4)-alpha-D-glucosyl](n) + UDP-alpha-D-glucose = [(1->4)-alpha-D-glucosyl](n+1) + UDP + H(+) [RHEA:18549]
Member: UTP--glucose-1-phosphate uridylyltransferase (EC 2.7.7.9). Genes: BDFB_011098 (A0A482VND2)
  alpha-D-glucose 1-phosphate + UTP + H(+) = UDP-alpha-D-glucose + diphosphate [RHEA:19889]

Pathway: glycogen biosynthesis (glycan biosynthesis) in Asbolus verrucosus.
